MapMan bin: RNA biosynthesis > transcriptional regulation > C2C2 transcription factor superfamily > GATA trancription factor families
Species: Digitaria exilis
Database: MapMan bin assignment (PLAZA 5.0)
Identifier: 15.5.1.3
Parent bin: RNA biosynthesis > transcriptional regulation > C2C2 transcription factor superfamily
Child terms with annotated genes: RNA biosynthesis > transcriptional regulation > C2C2 transcription factor superfamily > GATA trancription factor families > transcription factor (A/B-GATA) (42); RNA biosynthesis > transcriptional regulation > C2C2 transcription factor superfamily > GATA trancription factor families > transcription factor (C-GATA) (6); RNA biosynthesis > transcriptional regulation > C2C2 transcription factor superfamily > GATA trancription factor families > transcription factor (D-GATA) (4)

RNA biosynthesis > transcriptional regulation > C2C2 transcription factor superfamily > GATA trancription factor families > transcription factor (A/B-GATA) (42):
- Dexi9B01G0028010
- Dexi1A01G0030770
- Dexi5A01G0022400
- Dexi3A01G0035980
- Dexi3B01G0019100
- Dexi9A01G0047270
- Dexi1B01G0009100
- Dexi3B01G0037910
- Dexi9A01G0021610
- Dexi3A01G0015630
- Dexi3A01G0016160
- Dexi3B01G0012170
- Dexi1A01G0002400
- Dexi5A01G0015370
- Dexi1A01G0009480
- Dexi9B01G0046670
- Dexi1A01G0021910
- Dexi8A01G0005810
- Dexi3B01G0016480
- DexiUA01G0007830
- Dexi3B01G0004150
- Dexi3A01G0004120
- Dexi9A01G0002180
- Dexi4A01G0015850
- Dexi1B01G0029620
- Dexi5B01G0015490
- Dexi5A01G0026690
- Dexi5B01G0026910
- Dexi3B01G0015890
- Dexi3B01G0004130
- Dexi1B01G0002360
- Dexi9B01G0021050
- Dexi3A01G0004110
- Dexi3A01G0012040
- Dexi7B01G0014920
- Dexi7A01G0014050
- Dexi3A01G0018650
- Dexi1B01G0020550
- Dexi8B01G0004980
- Dexi5B01G0022640
- Dexi9A01G0029160
- Dexi9B01G0001900

RNA biosynthesis > transcriptional regulation > C2C2 transcription factor superfamily > GATA trancription factor families > transcription factor (C-GATA) (6):
- Dexi4A01G0022440
- Dexi4B01G0021680
- Dexi4B01G0021690
- Dexi9A01G0013140
- Dexi9B01G0009390
- Dexi9B01G0015310

RNA biosynthesis > transcriptional regulation > C2C2 transcription factor superfamily > GATA trancription factor families > transcription factor (D-GATA) (4):
- Dexi7B01G0015190
- Dexi7A01G0014310
- Dexi7B01G0011730
- Dexi7A01G0010980
